A KEGG organism pathway
Organism: Elizabethkingia sp. 2-6 (Prokaryotes > Bacteria > Bacteroidota > Elizabethkingia)
The steps and any description are KEGG's general ones. This genome's genes are matched to them by orthology.

Interactions and regulation (reference wiring, genes placed by orthology):
  Key: -> activation, -| inhibition, => induced expression, =| repressed expression, --- binding, -+- dissociation, ..> indirect effect, -/- lost interaction, ... state change.
  FCS00_14770 [MMAB] -> Cob(II)alamin (binding/association)
  Cobamide coenzyme -> scpA/FCS00_19955 [MUT]
  Cobamide coenzyme --- meaB
  meaB --- scpA/FCS00_19955 [MUT]

Genes:
  FCS00_14770: cob(I)yrinic acid a,c-diamide adenosyltransferase [K00798; EC 2.5.1.17]
  meaB (FCS00_11485): methylmalonyl Co-A mutase-associated GTPase MeaB [K07588; EC 3.6.5.-]
  scpA (FCS00_11450): methylmalonyl-CoA mutase [K01847; EC 5.4.99.2]
  FCS00_19955: methylmalonyl-CoA mutase [K01847; EC 5.4.99.2]
  FCS00_12855: 5-methyltetrahydrofolate--homocysteine methyltransferase [K00548; EC 2.1.1.13]
  metH (FCS00_12865): methionine synthase [K00548; EC 2.1.1.13]

Name of this pathway: Cobalamin transport and metabolism - Elizabethkingia sp. 2-6
KEGG pathway elz04980
Class: Organismal Systems > Digestive system
